Protein homeostasis > proteolysis > serine-type peptidase activities > chloroplast Clp-type protease complex > proteolytic core component ClpP1/3-6
Setaria italica, MapMan bin assignment (PLAZA 5.0)

Identifier: 19.4.2.9.1
Parent bin: Protein homeostasis > proteolysis > serine-type peptidase activities > chloroplast Clp-type protease complex

Genes assigned to this bin (4):
Seita.2G297600, Seita.5G177800, Seita.9G305000, Seita.9G428800
